Organism: Natronorubrum sediminis. Proteins placed by automatic annotation (unreviewed entries).

Sub-pathway: L-isoleucine from 2-oxobutanoate
Step 1 of 4: acetolactate synthase (EC 2.2.1.6). Genes: SAMN04487967_2401 (A0A1H6FZ40)
  2 pyruvate + H(+) = (2S)-2-acetolactate + CO2 [RHEA:25249]
Step 2 of 4: ketol-acid reductoisomerase (NADP(+)) (EC 1.1.1.86); ketol-acid reductoisomerase [NAD(P)(+)] (EC 1.1.1.383); ketol-acid reductoisomerase (NAD(+)) (EC 1.1.1.382). Genes: ilvC (SAMN04487967_2399, A0A1H6G241)
  (2R)-2,3-dihydroxy-3-methylbutanoate + NADP(+) = (2S)-2-acetolactate + NADPH + H(+) [RHEA:22068]
  (2R,3R)-2,3-dihydroxy-3-methylpentanoate + NADP(+) = (S)-2-ethyl-2-hydroxy-3-oxobutanoate + NADPH + H(+) [RHEA:13493]
  (2R)-2,3-dihydroxy-3-methylbutanoate + NAD(+) = (2S)-2-acetolactate + NADH + H(+) [RHEA:30627]
Step 3 of 4: dihydroxy-acid dehydratase (EC 4.2.1.9). Genes: ilvD (SAMN04487967_1534, A0A1H6FV36)
  (2R)-2,3-dihydroxy-3-methylbutanoate = 3-methyl-2-oxobutanoate + H2O [RHEA:24809]
  (2R,3R)-2,3-dihydroxy-3-methylpentanoate = (S)-3-methyl-2-oxopentanoate + H2O [RHEA:27694]
Step 4 of 4: branched-chain-amino-acid transaminase (EC 2.6.1.42). Genes: ilvE (SAMN04487967_2275, A0A1H6G1S4)
  L-leucine + 2-oxoglutarate = 4-methyl-2-oxopentanoate + L-glutamate [RHEA:18321]
  L-isoleucine + 2-oxoglutarate = (S)-3-methyl-2-oxopentanoate + L-glutamate [RHEA:24801]
  L-valine + 2-oxoglutarate = 3-methyl-2-oxobutanoate + L-glutamate [RHEA:24813]

Not placed at a step:
Other members. Genes: SAMN04487967_2400 (A0A1H6FZ37), SAMN04487967_2520 (A0A1H6G2Z0)

Pathway: L-isoleucine biosynthesis (amino-acid biosynthesis) in Natronorubrum sediminis.
